Urea cycle in Paenirhodobacter enshiensis

Class: Nitrogen metabolism. Proteins placed by automatic annotation (unreviewed entries).

Sub-pathway: L-ornithine and urea from L-arginine
Step 1 of 1: arginase (EC 3.5.3.1). Genes: CG50_14055 (A0A086Y187)
  L-arginine + H2O = urea + L-ornithine [RHEA:20569]
